Other Amino Acid Metabolism in Streptomyces qinglanensis CGMCC 4 6825
Subsystem of EMBL GEMs Streptomyces qinglanensis CGMCC 4 6825, a genome-scale metabolic model of Streptomyces qinglanensis CGMCC 4 6825. It holds 4 reactions and 4 genes.
The model file names no subsystems; reactions are grouped by the subsystem or pathway that their identifiers have in BiGG, VMH, KEGG or MetaCyc, so a group may be only a fragment of its pathway.

1. Amidase, EC 3.5.1.4
   H2O + Acetamide => Acetate + Ammonium  (cytosol)
   Genes: WP_079172026.1

2. Choline dehydrogenase, EC 1.1.1.1
   Choline + NAD+ => Betaine aldehyde + H+ + NADH  (cytosol)
   Genes: WP_074998406.1 or WP_075002115.1

3. D amino acid oxidase, EC 1.4.3.3
   D-Alanine + H2O + O2 => Hydrogen peroxide + Ammonium + Pyruvate  (cytosol)
   Genes: WP_075000881.1

4. G glutamyltransferase, EC 2.3.2.2
   L-Alanine + Reduced glutathione => Cys-Gly + 5 L Glutamyl L alanine  (cytosol)